One subsystem of EMBL GEMs Dictyoglomus turgidum DSM 6724, a genome-scale metabolic model of Dictyoglomus turgidum DSM 6724: 69 reactions and 42 genes.
The model file names no subsystems; reactions are grouped by the subsystem or pathway that their identifiers have in BiGG, VMH, KEGG or MetaCyc, so a group may be only a fragment of its pathway.

- 4-Hydroxy-L-threonine + ATP -> ADP + H+ + O-Phospho-4-hydroxy-L-threonine in the cytosol. 4-Hydroxy-L-threonine kinase (EC 2.7.1), no gene assigned.
- L-Glutamate + 2-Oxo-3-hydroxy-4-phosphobutanoate <-> 2-Oxoglutarate + O-Phospho-4-hydroxy-L-threonine in the cytosol. O-Phospho-4-hydroxy-L-threonine:2-oxoglutarate aminotransferase (EC 2.6.1.52), no gene assigned.
- Apoprotein + CoA -> Acyl carrier protein + H+ + Adenosine 3',5'-bisphosphate in the cytosol. Acyl-carrier protein synthase (EC 2.7.8.7), encoded by YP_002352915.1.
- 4-amino-4-deoxychorismate -> 4-Aminobenzoate + H+ + Pyruvate in the cytosol. 4-aminobenzoate synthase (EC 4.1.3.38), encoded by YP_002352766.1.
- Glyceraldehyde 3-phosphate + H+ + Pyruvate -> CO2 + 1-deoxy-D-xylulose 5-phosphate in the cytosol. 1-deoxy-D-xylulose 5-phosphate synthase (EC 2.2.1.7), encoded by YP_002352938.1.
- 1-deoxy-D-xylulose 5-phosphate + H+ + NADPH -> 2-C-methyl-D-erythritol 4-phosphate + NADP+ in the cytosol. 1-deoxy-D-xylulose reductoisomerase (EC 1.1.1.267), encoded by YP_002353090.1.
- 2-C-methyl-D-erythritol 4-phosphate + CTP + H+ -> 4-(cytidine 5'-diphospho)-2-C-methyl-D-erythritol + Diphosphate in the cytosol. 2-C-methyl-D-erythritol 4-phosphate cytidylyltransferase (EC 2.7.7.60), encoded by YP_002353364.1.
- 4-(cytidine 5'-diphospho)-2-C-methyl-D-erythritol + ATP -> 2-phospho-4-(cytidine 5'-diphospho)-2-C-methyl-D-erythritol + ADP + H+ in the cytosol. 4-(cytidine 5'-diphospho)-2-C-methyl-D-erythritol kinase (EC 2.7.1.148), encoded by YP_002353381.1.
- 2-phospho-4-(cytidine 5'-diphospho)-2-C-methyl-D-erythritol -> 2-C-methyl-D-erythritol 2,4-cyclodiphosphate + CMP in the cytosol. 2-C-methyl-D-erythritol 2,4-cyclodiphosphate synthase (EC 4.6.1.12), encoded by YP_002353363.1.
- 2-C-methyl-D-erythritol 2,4-cyclodiphosphate + NADH -> 1-hydroxy-2-methyl-2-(E)-butenyl 4-diphosphate + H2O + NAD+ in the cytosol. 2C-methyl-D-erythritol 2,4 cyclodiphosphate dehydratase, encoded by YP_002352692.1.
- H+ + 1-hydroxy-2-methyl-2-(E)-butenyl 4-diphosphate + NADH -> Dimethylallyl diphosphate + H2O + NAD+ in the cytosol. 1-hydroxy-2-methyl-2-(E)-butenyl 4-diphosphate reductase (dmpp) (EC 1.17.1.2), encoded by YP_002353051.1 or YP_002353267.1.
- Dimethylallyl diphosphate + Isopentenyl diphosphate -> Geranyl diphosphate + Diphosphate in the cytosol. Dimethylallyltranstransferase (EC 2.5.1.1), encoded by YP_002353167.1.
- Geranyl diphosphate + Isopentenyl diphosphate -> Farnesyl diphosphate + Diphosphate in the cytosol. Geranyltranstransferase (EC 2.5.1.10), no gene assigned.
- Farnesyl diphosphate + 5 Isopentenyl diphosphate -> All-trans-Octaprenyl diphosphate + 5 Diphosphate in the cytosol. Octaprenyl pyrophosphate synthase (EC 2.5.1.90), no gene assigned.
- 1,4-Dihydroxy-2-naphthoate + All-trans-Octaprenyl diphosphate -> 2-Demethylmenaquinone 8 + CO2 + H+ + Diphosphate in the cytosol. 1,4-dihydroxy-2-naphthoate octaprenyltransferase, no gene assigned.
- Farnesyl diphosphate + 8 Isopentenyl diphosphate -> 8 Diphosphate + Undecaprenyl diphosphate in the cytosol. Undecaprenyl diphosphate synthase (EC 2.5.1, 2.5.1.31, 2.5.1.), encoded by YP_002353092.1.
- H+ + 1-hydroxy-2-methyl-2-(E)-butenyl 4-diphosphate + NADH -> H2O + Isopentenyl diphosphate + NAD+ in the cytosol. 1-hydroxy-2-methyl-2-(E)-butenyl 4-diphosphate reductase (ipdp) (EC 1.17.1.2), encoded by YP_002353051.1 or YP_002353267.1.
- ATP + L-Cysteine + 1-deoxy-D-xylulose 5-phosphate + L-Tyrosine -> 4-Methyl-5-(2-phosphoethyl)-thiazole + L-Alanine + AMP + CO2 + H+ + H2O + Diphosphate + 4-Hydroxy-benzyl alcohol in the cytosol. Thiazole phosphate synthesis, encoded by YP_002353384.1 and YP_002353545.1.
- 2-Methyl-4-amino-5-hydroxymethylpyrimidine diphosphate + 4-Methyl-5-(2-phosphoethyl)-thiazole + H+ -> Diphosphate + Thiamin monophosphate in the cytosol. Thiamine-phosphate diphosphorylase (EC 2.5.1.3), encoded by YP_002353546.1.
- ATP + Thiamin monophosphate -> ADP + Thiamine diphosphate in the cytosol. Thiamine-phosphate kinase (EC 2.7.4.16), no gene assigned.
- L-Alanine + Pyridoxal 5'-phosphate -> Pyridoxamine 5'-phosphate + Pyruvate in the cytosol. Alanine transaminase, encoded by YP_002352705.1.
- H2O + Pyridoxamine 5'-phosphate -> Phosphate + Pyridoxamine in the cytosol. Hypothetical enyme (EC 3.1.3.74), encoded by YP_002353108.1.
- ATP + Pyridoxamine -> ADP + H+ + Pyridoxamine 5'-phosphate in the cytosol. Pyridoxamine kinase (EC 2.7.1.35), no gene assigned.
- H2O + O2 + Pyridoxamine 5'-phosphate -> Hydrogen peroxide + Ammonium + Pyridoxal 5'-phosphate in the cytosol. Pyridoxamine 5'-phosphate oxidase (EC 1.4.3.5), encoded by YP_002353504.1.
- D-Alanine + Pyridoxal 5'-phosphate -> Pyridoxamine 5'-phosphate + Pyruvate in the cytosol. D-alanine transaminase, encoded by YP_002352705.1.
- 2-Demethylmenaquinol 8 + S-Adenosyl-L-methionine -> S-Adenosyl-L-homocysteine + H+ + Menaquinol 8 in the cytosol. S-adenosylmethione:2-demthylmenaquinole methyltransferase (menaquinone 8) (EC 2.1.1.163), encoded by YP_002352448.1.
- 5-amino-1-(5-phospho-D-ribosyl)imidazole + H2O + NAD+ -> 4-Amino-2-methyl-5-phosphomethylpyrimidine + 2 Formate + 3 H+ + NADH in the cytosol. 4-amino-2-methyl-5-phosphomethylpyrimidine synthetase, encoded by YP_002353547.1.
- 4-Amino-2-methyl-5-phosphomethylpyrimidine + ATP -> 2-Methyl-4-amino-5-hydroxymethylpyrimidine diphosphate + ADP in the cytosol. Phosphomethylpyrimidine kinase (EC 2.7.4.7), encoded by YP_002353548.1.
- L-Aspartate + Ubiquinone-8 -> H+ + Iminoaspartate + Ubiquinol-8 in the cytosol. L-aspartate oxidase, encoded by YP_002352649.1.
- Dihydroxyacetone phosphate + Iminoaspartate -> 2 H2O + Phosphate + Quinolinate in the cytosol. Quinolinate synthase (EC 2.5.1.72), encoded by YP_002352650.1.
- 2 H+ + 5-Phospho-alpha-D-ribose 1-diphosphate + Quinolinate -> CO2 + Nicotinate D-ribonucleotide + Diphosphate in the cytosol. Nicotinate-nucleotide diphosphorylase (carboxylating) (EC 2.4.2.19), encoded by YP_002352648.1.
- L-Aspartate + Menaquinone 8 -> H+ + Iminoaspartate + Menaquinol 8 in the cytosol. L-aspartate oxidase, encoded by YP_002352649.1.
- L-Aspartate + Fumarate -> H+ + Iminoaspartate + Succinate in the cytosol. L-aspartate oxidase (EC 1.5.99), encoded by YP_002352649.1.
- L-Aspartate + O2 -> H+ + Hydrogen peroxide + Iminoaspartate in the cytosol. L-aspartate oxidase (EC 1.4.3.16), encoded by YP_002352649.1.
- Dethiobiotin + 2 Sulfur <-> Biotin + Hydrogen sulfide in the cytosol. Biotin synthase (EC 2.8.1.6), no gene assigned.
- Chorismate -> 4-Hydroxybenzoate + Pyruvate in the cytosol. Chorismate pyruvate lyase (EC 4.1.3.40), encoded by YP_002352592.1.
- ATP + Dihydropteroate + L-Glutamate -> ADP + 7,8-Dihydrofolate + H+ + Phosphate in the cytosol. Dihydrofolate synthase (EC 6.3.2.17), encoded by YP_002352654.1.
- 7,8-Dihydrofolate + H+ + NADPH <-> NADP+ + 5,6,7,8-Tetrahydrofolate in the cytosol. Dihydrofolate reductase (EC 1.5.1.3), no gene assigned.
- D-Erythrose 4-phosphate + H2O + NAD+ <-> 4-Phospho-D-erythronate + 2 H+ + NADH in the cytosol. Erythrose 4-phosphate dehydrogenase (EC 1.2.1.72), encoded by YP_002353450.1.
- 4-Phospho-D-erythronate + NAD+ <-> H+ + NADH + 2-Oxo-3-hydroxy-4-phosphobutanoate in the cytosol. Erythronate 4-phosphate (4per) dehydrogenase (EC 1.1.1.290), encoded by YP_002352138.1.
- ATP + GDP -> AMP + H+ + Guanosine 3',5'-bis(diphosphate) in the cytosol. GDP diphosphokinase (EC 2.7.6.5), encoded by YP_002352865.1.
- H2O + Guanosine 3',5'-bis(diphosphate) -> GDP + Diphosphate in the cytosol. Guanosine-3',5'-bis(diphosphate) 3'-diphosphatase (EC 3.1.7.2), encoded by YP_002353401.1.
- Oxidized glutathione + H+ + NADPH <-> 2 Reduced glutathione + NADP+ in the cytosol. Glutathione oxidoreductase (EC 1.8.1.7), no gene assigned.
- GTP + H2O -> 2-Amino-4-hydroxy-6-(erythro-1,2,3-trihydroxypropyl)dihydropteridine triphosphate + Formate + H+ in the cytosol. GTP cyclohydrolase I (EC 3.5.4.16), encoded by YP_002352517.1.
- ATP + GTP -> AMP + Guanosine 3'-diphosphate 5'-triphosphate + H+ in the cytosol. GTP diphosphokinase (EC 2.7.6.5), encoded by YP_002352865.1.
- Guanosine 3'-diphosphate 5'-triphosphate + H2O -> GTP + Diphosphate in the cytosol. Guanosine 3'-diphosphate 5'-triphosphate 3'-diphosphatase (EC 3.1.7.2), encoded by YP_002353401.1.
- 4-Amino-5-hydroxymethyl-2-methylpyrimidine + ATP -> 4-Amino-2-methyl-5-phosphomethylpyrimidine + ADP + H+ in the cytosol. Hydroxymethylpyrimidine kinase (ATP) (EC 2.7.1.49), encoded by YP_002353548.1.
- H+ + Octanoyl-ACP (n-C8:0ACP) -> Acyl carrier protein + Octanoate (protein bound) in the cytosol. Lipoyl(octanoyl) transferase, encoded by YP_002352659.1.
- [4Fe-4S] iron-sulfur cluster + 2 S-Adenosyl-L-methionine + H+ + NAD+ + Octanoate (protein bound) -> [2Fe-2S] iron-sulfur cluster + 2 5'-Deoxyadenosine + 2 Fe2+ + Lipoate (protein bound) + 2 L-Methionine + NADH in the cytosol. Lipoate synthase, no gene assigned.
- [2Fe-2S] iron-sulfur cluster + S-Adenosyl-L-methionine + Dethiobiotin -> [2Fe-1S] desulfurated iron-sulfur cluster + Biotin + 5'-Deoxyadenosine + H+ + L-Methionine in the cytosol. Biotin synthase, no gene assigned.
- [2Fe-1S] desulfurated iron-sulfur cluster + IscS with bound sulfur + IscU scaffold protein -> 4 H+ + IscS sulfur acceptor protein + IscU with bound [2Fe-2S] cluster in the cytosol. ISC [2Fe-2S] regeneration, encoded by YP_002352618.1 and YP_002352619.1.
- L-Cysteine + IscS sulfur acceptor protein -> L-Alanine + IscS with bound sulfur in the cytosol. ISC Cysteine desulfuration, encoded by YP_002352618.1.
- FADH2 + 2 Fe2+ + 2 IscS with bound sulfur + IscU with bound [2Fe-2S] cluster -> FAD + 6 H+ + 2 IscS sulfur acceptor protein + IscU with two bound [2Fe-2S] clusters in the cytosol. ISC [2Fe-2S] Synthesis II, encoded by YP_002352618.1 and YP_002352619.1.
- FADH2 + 2 H+ + IscU with two bound [2Fe-2S] clusters -> FAD + IscU with bound [4Fe-4S] cluster in the cytosol. ISC [4Fe-4S] Reduction, encoded by YP_002352618.1 and YP_002352619.1.
- 4 H+ + IscU with bound [4Fe-4S] cluster -> [4Fe-4S] iron-sulfur cluster + IscU scaffold protein in the cytosol. ISC [4Fe-4S] Transfer, encoded by YP_002352618.1 and YP_002352619.1.
- 5'-Deoxyadenosine + H2O -> 5'-deoxyribose + Adenine in the cytosol. 5'-deoxyadenosine nuclosidase, no gene assigned.
- ATP + NAD+ -> ADP + H+ + NADP+ in the cytosol. NAD kinase (EC 2.7.1.23), encoded by YP_002352940.1.
- H2O + NAD+ -> ADPribose + H+ + Nicotinamide in the cytosol. NAD nucleosidase (EC 3.5.1.-), no gene assigned.
- H2O + Nicotinamide -> Nicotinate + Ammonium in the cytosol. Nicotinamidase (EC 3.5.1.19), encoded by YP_002352070.1.
- ATP + H2O + Nicotinate + 5-Phospho-alpha-D-ribose 1-diphosphate -> ADP + Nicotinate D-ribonucleotide + Phosphate + Diphosphate in the cytosol. Nicotinic acid mononucleotide pyrophosphorylase (EC 6.3.4.21), encoded by YP_002352069.1.
- ATP + Deamino-NAD+ + Ammonium -> AMP + H+ + NAD+ + Diphosphate in the cytosol. NAD synthase (nh3) (EC 6.3.1.5), encoded by YP_002352125.1.
- O-Succinylbenzoyl-CoA -> CoA + 1,4-Dihydroxy-2-naphthoate in the cytosol. Naphthoate synthase (EC 4.1.3.36), no gene assigned.
- ATP + H+ + Pantetheine 4'-phosphate -> Dephospho-CoA + Diphosphate in the cytosol. Pantetheine-phosphate adenylyltransferase (EC 2.7.7.3), encoded by YP_002353035.1.
- ATP + Dephospho-CoA -> ADP + CoA + H+ in the cytosol. Dephospho-CoA kinase (EC 2.7.1.24), encoded by YP_002352778.1.
- ATP + Pyridoxal -> ADP + H+ + Pyridoxal 5'-phosphate in the cytosol. Pyridoxal kinase (EC 2.7.1.35), no gene assigned.
- ATP + Riboflavin -> ADP + FMN + H+ in the cytosol. Riboflavin kinase (EC 2.7.1.26), encoded by YP_002353106.1.
- ATP + FMN + H+ -> FAD + Diphosphate in the cytosol. FMN adenylyltransferase (EC 2.7.7.2), encoded by YP_002353106.1.
- ATP + N Ribosylnicotinamide C11H15N2O5 -> ADP + H+ + NMN in the cytosol. Ribosylnicotinamide kinase (EC 2.7.1.22), no gene assigned.
- ATP + H+ + NMN -> NAD+ + Diphosphate in the cytosol. Nicotinamide-nucleotide adenylyltransferase (EC 2.7.7.18), encoded by YP_002353170.1.

Subsystem: Cofactor and Prosthetic Group Biosynthesis